Organism: Flagellimonas aquimarina. Proteins placed by automatic annotation (unreviewed entries).

Sub-pathway: pyridoxine 5'-phosphate from D-erythrose 4-phosphate
Step 3 of 5: phosphoserine transaminase (EC 2.6.1.52). Genes: serC (DKG77_12350, A0A316LFY9)
  4-(phosphooxy)-L-threonine + 2-oxoglutarate = (R)-3-hydroxy-2-oxo-4-phosphooxybutanoate + L-glutamate [RHEA:16573]
  O-phospho-L-serine + 2-oxoglutarate = 3-phosphooxypyruvate + L-glutamate [RHEA:14329]
Step 5 of 5: pyridoxine 5'-phosphate synthase (EC 2.6.99.2). Genes: pdxJ (DKG77_14250, A0A316KYZ3)
  3-amino-2-oxopropyl phosphate + 1-deoxy-D-xylulose 5-phosphate = pyridoxine 5'-phosphate + phosphate + 2 H2O + H(+) [RHEA:15265]

Pathway: pyridoxine 5'-phosphate biosynthesis (cofactor biosynthesis) in Flagellimonas aquimarina.
